N-acetylneuraminate degradation in Marinomonas aquiplantarum

Class: Amino-sugar metabolism. Proteins placed by automatic annotation (unreviewed entries).

Sub-pathway: D-fructose 6-phosphate from N-acetylneuraminate
Step 5 of 5: glucosamine-6-phosphate deaminase (EC 3.5.99.6). Genes: nagB (DFP76_106194, A0A366CXJ2)
  alpha-D-glucosamine 6-phosphate + H2O = beta-D-fructose 6-phosphate + NH4(+) [RHEA:12172]
